Thiamine biosynthesis in Marvinbryantia formatexigens DSM 14469

Genome GCF_025148285.1 (Clostridia); 7 of 11 orthologous groups present.

- ThiC, 4-amino-2-methyl-5-hydroxymethylpyrimidine (HMP) synthase ThiC (COG0422; EC 4.1.99.17): NQ534_RS04825 (WP_006860821.1, 435 aa)
  5-amino-1-(5-phospho-beta-D-ribosyl)imidazole + S-adenosyl-L-methionine = 4-amino-2-methyl-5-(phosphooxymethyl)pyrimidine + CO + 5'-deoxyadenosine + formate + L-methionine + 3 H(+)
- ThiD, Hydroxymethylpyrimidine/phosphomethylpyrimidine kinase (COG0351; EC 2.7.1.49;EC 2.7.4.7): NQ534_RS04810 (WP_006860825.1, 330 aa)
  4-amino-5-hydroxymethyl-2-methylpyrimidine + ATP = 4-amino-2-methyl-5-(phosphooxymethyl)pyrimidine + ADP + H(+); 4-amino-2-methyl-5-(phosphooxymethyl)pyrimidine + ATP = 4-amino-2-methyl-5-(diphosphooxymethyl)pyrimidine + ADP
- ThiE, Thiamine monophosphate synthase (COG0352; EC 2.5.1.3): NQ534_RS04815 (WP_006860824.1, 224 aa)
  (1) 2-[(2R,5Z)-2-carboxy-4-methylthiazol-5(2H)-ylidene]ethyl phosphate + 4-amino-2-methyl-5-(diphosphooxymethyl)pyrimidine + 2 H(+) = thiamine phosphate + CO2 + diphosphate. (2) 2-(2-carboxy-4-methylthiazol-5-yl)ethyl phosphate + 4-amino-2-methyl-5-(diphosphooxymethyl)pyrimidine + 2 H(+) = thiamine phosphate + CO2 + diphosphate. (3) 4-methyl-5-(2-phosphooxyethyl)-thiazole + 4-amino-2-methyl-5-(diphosphooxymethyl)pyrimidine + H(+) = thiamine phosphate + diphosphate
- ThiI, Adenylyl- and sulfurtransferase ThiI (COG0301; EC 2.8.1.4): NQ534_RS17635 (WP_006862542.1, 393 aa)
  [ThiI sulfur-carrier protein]-S-sulfanyl-L-cysteine + a uridine in tRNA + 2 reduced [2Fe-2S]-[ferredoxin] + ATP + H(+) = [ThiI sulfur-carrier protein]-L-cysteine + a 4-thiouridine in tRNA + 2 oxidized [2Fe-2S]-[ferredoxin] + AMP + diphosphate
- ThiH, 2-iminoacetate synthase ThiH (COG1060; EC 4.1.99.19): NQ534_RS20410 (WP_040783066.1, 472 aa)
  L-tyrosine + S-adenosyl-L-methionine + NADPH = 2-iminoacetate + 4-methylphenol + 5'-deoxyadenosine + L-methionine + NADP(+)
- ThiM, Hydroxyethylthiazole kinase (COG2145; EC 2.7.1.50): NQ534_RS04820 (WP_006860823.1, 274 aa)
  5-(2-hydroxyethyl)-4-methylthiazole + ATP = 4-methyl-5-(2-phosphooxyethyl)-thiazole + ADP + H(+)
- ThiN, Thiamine pyrophosphokinase (COG1564; EC 2.7.6.2): NQ534_RS15575 (WP_006862688.1, 214 aa)
  thiamine + ATP = thiamine diphosphate + AMP + H(+)
Not found in this genome: ThiS (COG2104), ThiG (COG2022), ThiL (COG0611), ThiR (COG1992)
